MapMan bin: Cell division > meiotic recombination > DNA strand exchange > HOP2-MND1 presynaptic filament stabilization complex > component MND1
Species: Beta vulgaris subsp. vulgaris
Database: MapMan bin assignment (MapMan store resource 534)
Identifier: 13.3.4.5.1
Parent bin: Cell division > meiotic recombination > DNA strand exchange > HOP2-MND1 presynaptic filament stabilization complex

Genes assigned to this bin (1):
- bv5_102690_xfmx
